Isoprenoid biosynthesis in Anaerotignum propionicum DSM 1682 X2

Genome GCF_001561955.1 (Clostridia); 10 of 18 orthologous groups present.

- GpsA, Glycerol-3-phosphate dehydrogenase (COG0240; EC 1.1.1.94): CPRO_RS12885 (WP_096348658.1, 329 aa)
  (1) sn-glycerol 3-phosphate + NAD(+) = dihydroxyacetone phosphate + NADH + H(+). (2) sn-glycerol 3-phosphate + NADP(+) = dihydroxyacetone phosphate + NADPH + H(+)
- GldA, Glycerol dehydrogenase (COG0371; EC 1.1.1.6): CPRO_RS13710 (WP_066053054.1, 364 aa)
  glycerol + NAD(+) = dihydroxyacetone + NADH + H(+)
- LldD, Isopentenyl-diphosphate delta-isomerase (COG1304; EC 5.3.3.2): CPRO_RS00180 (WP_066046539.1, 338 aa)
  isopentenyl diphosphate = dimethylallyl diphosphate
- Dxr, 1-deoxy-D-xylulose 5-phosphate reductoisomerase (COG0743; EC 1.1.1.267): CPRO_RS07580 (WP_066049883.1, 382 aa)
  2-C-methyl-D-erythritol 4-phosphate + NADP(+) = 1-deoxy-D-xylulose 5-phosphate + NADPH + H(+)
- IspA, Geranylgeranyl pyrophosphate synthase (COG0142; EC 2.5.1.10): CPRO_RS10045 (WP_066051211.1, 295 aa)
  isopentenyl diphosphate + (2E)-geranyl diphosphate = (2E,6E)-farnesyl diphosphate + diphosphate
- IspD, 2-C-methyl-D-erythritol 4-phosphate cytidylyltransferase (COG1211; EC 2.7.7.60): CPRO_RS06080 (WP_236782395.1, 233 aa)
  2-C-methyl-D-erythritol 4-phosphate + CTP + H(+) = 4-CDP-2-C-methyl-D-erythritol + diphosphate
- IspE, 4-diphosphocytidyl-2-C-methyl-D-erythritol 2-phosphate synthase (COG1947; EC 2.7.1.148): CPRO_RS13430 (WP_066052926.1, 304 aa)
  4-CDP-2-C-methyl-D-erythritol + ATP = 4-CDP-2-C-methyl-D-erythritol 2-phosphate + ADP + H(+)
- IspF, 2-C-methyl-D-erythritol 2,4-cyclodiphosphate synthase (COG0245; EC 4.6.1.12): CPRO_RS10940 (WP_066051668.1, 157 aa)
  4-CDP-2-C-methyl-D-erythritol 2-phosphate = 2-C-methyl-D-erythritol 2,4-cyclic diphosphate + CMP
- IspG, 4-hydroxy-3-methylbut-2-enyl diphosphate synthase IspG/GcpE (COG0821; EC 1.17.7.1;EC 1.17.7.3): CPRO_RS07570 (WP_072743576.1, 352 aa)
  (2E)-4-hydroxy-3-methylbut-2-enyl diphosphate + 2 oxidized [2Fe-2S]-[ferredoxin] + H2O = 2-C-methyl-D-erythritol 2,4-cyclic diphosphate + 2 reduced [2Fe-2S]-[ferredoxin] + H(+); (2E)-4-hydroxy-3-methylbut-2-enyl diphosphate + oxidized [flavodoxin] + H2O + 2 H(+) = 2-C-methyl-D-erythritol 2,4-cyclic diphosphate + reduced [flavodoxin]
- IspH, 4-Hydroxy-3-methylbut-2-enyl diphosphate reductase IspH (COG0761; EC 1.17.7.4): CPRO_RS12325 (WP_066052338.1, 655 aa)
  (1) isopentenyl diphosphate + 2 oxidized [2Fe-2S]-[ferredoxin] + H2O = (2E)-4-hydroxy-3-methylbut-2-enyl diphosphate + 2 reduced [2Fe-2S]-[ferredoxin] + 2 H(+). (2) dimethylallyl diphosphate + 2 oxidized [2Fe-2S]-[ferredoxin] + H2O = (2E)-4-hydroxy-3-methylbut-2-enyl diphosphate + 2 reduced [2Fe-2S]-[ferredoxin] + 2 H(+)
Not found in this genome: GlpA (COG0578), DAK1 (COG2376), PksG (COG3425), HMG1 (COG1257), ERG12 (COG1577), ERG8 (COG3890), MVD1 (COG3407), Idi (COG1443)
